Amino acid metabolism > biosynthesis > shikimate family > phenylalanine and tyrosine > chorismate mutase
Physcomitrium patens, MapMan bin assignment (PLAZA 5.0)

Identifier: 4.1.5.2.1
Parent bin: Amino acid metabolism > biosynthesis > shikimate family > phenylalanine and tyrosine

Genes assigned to this bin (2):
- LOC112280707 (chorismate mutase 1, chloroplastic)
- LOC112290792 (chorismate mutase 1, chloroplastic)
